AGORA2 Aeromonas hydrophila RB AH: Tryptophan metabolism
Organism: Aeromonas hydrophila RB AH
10 reactions and 10 genes.

reaction | equation | compartment | EC | gene rule | PMID
ACACT1r: Acetyl Coenzyme A C-Acetyltransferase | 2 Acetyl-CoA ⇌ Acetoacetyl-CoA + Coenzyme A | cytosol | 2.3.1.9 | (Aeromonas_hydrophila_RB_AH__.RAST.CDS.1745 or Aeromonas_hydrophila_RB_AH__.RAST.CDS.4140) or (Aeromonas_hydrophila_RB_AH__.RAST.CDS.1745 or Aeromonas_hydrophila_RB_AH__.RAST.CDS.4140 or Aeromonas_hydrophila_RB_AH__.RAST.CDS.1760) | -
ANS: anthranilate synthase | chorismate + L-glutamine → anthranilate + L-glutamate + proton + Pyruvate | cytosol | 4.1.3.27 | Aeromonas_hydrophila_RB_AH__.RAST.CDS.642 and Aeromonas_hydrophila_RB_AH__.RAST.CDS.643 | -
ANPRT: anthranilate phosphoribosyltransferase | anthranilate + 5-Phospho-alpha-D-ribose 1-diphosphate → Diphosphate + N-(5-Phospho-D-ribosyl)anthranilate | cytosol | 2.4.2.18 | Aeromonas_hydrophila_RB_AH__.RAST.CDS.641 | -
PRAI: phosphoribosylanthranilate isomerase | N-(5-Phospho-D-ribosyl)anthranilate ⇌ 1-(2-Carboxyphenylamino)-1-deoxy-D-ribulose 5-phosphate | cytosol | 5.3.1.24 | Aeromonas_hydrophila_RB_AH__.RAST.CDS.640 | -
IGPS: indole-3-glycerol-phosphate synthase | 1-(2-Carboxyphenylamino)-1-deoxy-D-ribulose 5-phosphate + proton → C-(3-Indolyl)-glycerol 3-phosphate + Carbon dioxide + Water | cytosol | 4.1.1.48 | Aeromonas_hydrophila_RB_AH__.RAST.CDS.640 | -
TRPS1: tryptophan synthase (indoleglycerol phosphate) | C-(3-Indolyl)-glycerol 3-phosphate + L-serine → Glyceraldehyde 3-phosphate + Water + L-tryptophan | cytosol | 4.2.1.20 | Aeromonas_hydrophila_RB_AH__.RAST.CDS.638 and Aeromonas_hydrophila_RB_AH__.RAST.CDS.639 | -
TRPS3r: (1S,2R)-1-C-(indol-3-yl)glycerol 3-phosphate | C-(3-Indolyl)-glycerol 3-phosphate ⇌ Glyceraldehyde 3-phosphate + Indole | cytosol | 4.2.1.20 | Aeromonas_hydrophila_RB_AH__.RAST.CDS.638 and Aeromonas_hydrophila_RB_AH__.RAST.CDS.639 | -
TRPS2: tryptophan synthase (indole) | Indole + L-serine → Water + L-tryptophan | cytosol | 4.2.1.122, 4.2.1.20 | Aeromonas_hydrophila_RB_AH__.RAST.CDS.638 and Aeromonas_hydrophila_RB_AH__.RAST.CDS.639 | -
TRPAS2i: Tryptophanase (L-tryptophan) irreversible | Water + L-tryptophan → Indole + Ammonium + Pyruvate | cytosol | - | Aeromonas_hydrophila_RB_AH__.RAST.CDS.1352 | -
ANS2: anthranilate synthase 2 | chorismate + Ammonium → anthranilate + Water + proton + Pyruvate | cytosol | 4.1.3.27 | Aeromonas_hydrophila_RB_AH__.RAST.CDS.642 and Aeromonas_hydrophila_RB_AH__.RAST.CDS.643 | -

Genes: Aeromonas_hydrophila_RB_AH__.RAST.CDS.1745, Aeromonas_hydrophila_RB_AH__.RAST.CDS.4140, Aeromonas_hydrophila_RB_AH__.RAST.CDS.1760, Aeromonas_hydrophila_RB_AH__.RAST.CDS.641, Aeromonas_hydrophila_RB_AH__.RAST.CDS.642, Aeromonas_hydrophila_RB_AH__.RAST.CDS.643, Aeromonas_hydrophila_RB_AH__.RAST.CDS.640, Aeromonas_hydrophila_RB_AH__.RAST.CDS.1352, Aeromonas_hydrophila_RB_AH__.RAST.CDS.638, Aeromonas_hydrophila_RB_AH__.RAST.CDS.639